Organism: Pseudoglutamicibacter albus UMB0715, genome GCF_002871855.1 (Actinomycetota); 20 of 26 orthologous groups of one pathway present.

- AlaS, Alanyl-tRNA synthetase (COG0013; EC 6.1.1.7): CJ193_RS00660 (WP_101629358.1, 897 aa)
  tRNA(Ala) + L-alanine + ATP = L-alanyl-tRNA(Ala) + AMP + diphosphate
- ArgS, Arginyl-tRNA synthetase (COG0018; EC 6.1.1.19): CJ193_RS09100 (WP_233430834.1, 534 aa)
  tRNA(Arg) + L-arginine + ATP = L-arginyl-tRNA(Arg) + AMP + diphosphate
- AspS, Aspartyl-tRNA synthetase (COG0173; EC 6.1.1.12): CJ193_RS00630 (WP_101629363.1, 594 aa)
  tRNA(Asp) + L-aspartate + ATP = L-aspartyl-tRNA(Asp) + AMP + diphosphate
- CysS, Cysteinyl-tRNA synthetase (COG0215; EC 6.1.1.16): CJ193_RS01115 (WP_101630123.1, 428 aa), CJ193_RS03410 (WP_101629934.1, 484 aa)
  tRNA(Cys) + L-cysteine + ATP = L-cysteinyl-tRNA(Cys) + AMP + diphosphate
- GatA, Asp-tRNAAsn/Glu-tRNAGln amidotransferase A subunit or related amidase (COG0154; EC 6.3.5.7): CJ193_RS02635 (WP_101630260.1, 516 aa), CJ193_RS03835 (WP_101629872.1, 597 aa), CJ193_RS04965 (WP_101630809.1, 506 aa)
  L-glutamyl-tRNA(Gln) + L-glutamine + ATP + H2O = L-glutaminyl-tRNA(Gln) + L-glutamate + ADP + phosphate + H(+)
- GatB, Asp-tRNAAsn/Glu-tRNAGln amidotransferase B subunit (COG0064): CJ193_RS02630 (WP_101630261.1, 497 aa)
- GatC, Asp-tRNAAsn/Glu-tRNAGln amidotransferase C subunit (COG0721): CJ193_RS02640 (WP_101630259.1, 98 aa)
- GRS1, Glycyl-tRNA synthetase (COG0423; EC 6.1.1.14): CJ193_RS02575 (WP_101630271.1, 462 aa)
  tRNA(Gly) + glycine + ATP = glycyl-tRNA(Gly) + AMP + diphosphate
- HisS, Histidyl-tRNA synthetase (COG0124; EC 6.1.1.21): CJ193_RS00625 (WP_101629364.1, 451 aa)
  tRNA(His) + L-histidine + ATP = L-histidyl-tRNA(His) + AMP + diphosphate + H(+)
- IleS, Isoleucyl-tRNA synthetase (COG0060; EC 6.1.1.5): CJ193_RS00430 (WP_101629397.1, 1104 aa)
  tRNA(Ile) + L-isoleucine + ATP = L-isoleucyl-tRNA(Ile) + AMP + diphosphate
- LeuS, Leucyl-tRNA synthetase (COG0495; EC 6.1.1.4): CJ193_RS00805 (WP_284627716.1, 838 aa)
  tRNA(Leu) + L-leucine + ATP = L-leucyl-tRNA(Leu) + AMP + diphosphate
- LysU, Lysyl-tRNA synthetase (class II) (COG1190; EC 6.1.1.6): CJ193_RS04805 (WP_101629716.1, 508 aa)
  tRNA(Lys) + L-lysine + ATP = L-lysyl-tRNA(Lys) + AMP + diphosphate
- MetG, Methionyl-tRNA synthetase (COG0143; EC 6.1.1.10): CJ193_RS09385 (WP_267890946.1, 517 aa)
  tRNA(Met) + L-methionine + ATP = L-methionyl-tRNA(Met) + AMP + diphosphate
- PheS, Phenylalanyl-tRNA synthetase alpha subunit (COG0016; EC 6.1.1.20): CJ193_RS02140 (WP_101630750.1, 364 aa)
  tRNA(Phe) + L-phenylalanine + ATP = L-phenylalanyl-tRNA(Phe) + AMP + diphosphate + H(+)
- PheT, Phenylalanyl-tRNA synthetase beta subunit (COG0072; EC 6.1.1.20): CJ193_RS02135 (WP_101630751.1, 848 aa)
  tRNA(Phe) + L-phenylalanine + ATP = L-phenylalanyl-tRNA(Phe) + AMP + diphosphate + H(+)
- SerS, Seryl-tRNA synthetase (COG0172; EC 6.1.1.11): CJ193_RS04945 (WP_101630812.1, 430 aa)
  (1) tRNA(Ser) + L-serine + ATP = L-seryl-tRNA(Ser) + AMP + diphosphate + H(+). (2) tRNA(Sec) + L-serine + ATP = L-seryl-tRNA(Sec) + AMP + diphosphate + H(+)
- TrpS, Tryptophanyl-tRNA synthetase (COG0180; EC 6.1.1.2): CJ193_RS03060 (WP_101630189.1, 348 aa)
  tRNA(Trp) + L-tryptophan + ATP = L-tryptophyl-tRNA(Trp) + AMP + diphosphate + H(+)
- TyrS, Tyrosyl-tRNA synthetase (COG0162; EC 6.1.1.1): CJ193_RS02065 (WP_101630762.1, 432 aa)
  tRNA(Tyr) + L-tyrosine + ATP = L-tyrosyl-tRNA(Tyr) + AMP + diphosphate + H(+)
- ThrS, Threonyl-tRNA synthetase (COG0441; EC 6.1.1.3): CJ193_RS00550 (WP_101629377.1, 673 aa)
  tRNA(Thr) + L-threonine + ATP = L-threonyl-tRNA(Thr) + AMP + diphosphate + H(+)
- ValS, Valyl-tRNA synthetase (COG0525; EC 6.1.1.9): CJ193_RS00420 (WP_101629399.1, 872 aa)
  tRNA(Val) + L-valine + ATP = L-valyl-tRNA(Val) + AMP + diphosphate
Not found in this genome: AsnS (COG0017), GlyS (COG0751), GlyQ (COG0752), LysS (COG1384), ProS (COG0442), SepRS (COG2024)

Pathway or system: Aminoacyl-tRNA synthetases.
